A KEGG organism pathway
Organism: Ancylobacter sp. TS-1 (Prokaryotes > Bacteria > Alphaproteobacteria > Ancylobacter)
Derived from the reference map by orthology, which does not show that the pathway is active here.

[Genes]
- dnaQ (GBB76_12860): DNA polymerase III subunit epsilon [K02342; EC 2.7.7.7]
- dnaE (GBB76_04800): DNA polymerase III subunit alpha [K02337; EC 2.7.7.7]
- GBB76_15080: DNA polymerase III subunit gamma/tau [K02343; EC 2.7.7.7]
- GBB76_04475: DNA polymerase III subunit delta' [K02341; EC 2.7.7.7]
- GBB76_12785: DNA polymerase III subunit delta [K02340; EC 2.7.7.7]
- GBB76_02005: DNA polymerase III subunit chi [K02339; EC 2.7.7.7]
- GBB76_18605: DNA polymerase III subunit beta [K02338; EC 2.7.7.7]
- GBB76_01900: replicative DNA helicase [K02314; EC 5.6.2.3]
- GBB76_06595: DNA primase [K02316; EC 2.7.7.101]
- ssb (GBB76_03830): single-stranded DNA-binding protein [K03111]
- rnhA (GBB76_09355): ribonuclease HI [K03469; EC 3.1.26.4]
- GBB76_00150: ribonuclease HII [K03470; EC 3.1.26.4]
- polA (GBB76_13200): DNA polymerase I [K02335; EC 2.7.7.7]
- ligA (GBB76_09565): NAD-dependent DNA ligase LigA [K01972; EC 6.5.1.2]

Name of this pathway: DNA replication - Ancylobacter sp. TS-1
KEGG pathway anc03030
Class: Genetic Information Processing > Replication and repair
